MapMan bin: RNA processing > RNA surveillance > exosome complex > associated co-factor activities > SUPERKILLER (SKI) regulation complex > component SKI3
Species: Coffea canephora
Database: MapMan bin assignment (PLAZA 5.0)
Identifier: 16.4.1.2.6.2
Parent bin: RNA processing > RNA surveillance > exosome complex > associated co-factor activities > SUPERKILLER (SKI) regulation complex

Genes assigned to this bin (1):
- Cc10_g00090
